MapMan bin: Cell cycle organisation > cytokinesis > cell-plate formation > SNARE cell-plate vesicle fusion complex > R-SNARE component VAMP721/VAMP722
Species: Phyllostachys edulis
Database: MapMan bin assignment (PLAZA 5.0)
Identifier: 13.4.2.3.4
Parent bin: Cell cycle organisation > cytokinesis > cell-plate formation > SNARE cell-plate vesicle fusion complex

Genes assigned to this bin (8):
- PH02Gene13976
- PH02Gene15770
- PH02Gene21947
- PH02Gene27645
- PH02Gene36026
- PH02Gene36193
- PH02Gene37691
- PH02Gene39823
